L-methionine biosynthesis via de novo pathway in Chrysemys picta bellii

Class: Amino-acid biosynthesis. Proteins placed by automatic annotation (unreviewed entries).

Sub-pathway: L-methionine from L-homocysteine (MetH route)
Step 1 of 1: methionine synthase (EC 2.1.1.13). Genes: MTR (A0A8C3F8Y6)
  (6S)-5-methyl-5,6,7,8-tetrahydrofolate + L-homocysteine = (6S)-5,6,7,8-tetrahydrofolate + L-methionine [RHEA:11172]

Not placed at a step:
Other members. Genes: LOC101937801 (A0A8C3IX42)
